# Cytoskeleton organisation > actin and tubulin folding > post-CCT Tubulin folding pathway > TFC tubulin folding cofactors > cofactor (TFC-C)

Organism: Pisum sativum
Source: MapMan bin assignment (PLAZA 5.0)

Genes assigned to this bin (1):
- Psat7g055120

Identifier: 20.3.3.1.3
Parent bin: Cytoskeleton organisation > actin and tubulin folding > post-CCT Tubulin folding pathway > TFC tubulin folding cofactors
